Organism: Nitratireductor indicus C115. Proteins placed by automatic annotation (unreviewed entries).

Other members. Genes: mdoD (NA8A_05993, K2NW56), NA8A_15071 (K2P2F5)

Pathway: osmoregulated periplasmic glucan (OPG) biosynthesis (glycan metabolism) in Nitratireductor indicus C115.
